Carbohydrate metabolism > galactose metabolism
Eucalyptus grandis, MapMan bin assignment (PLAZA 5.0)

Identifier: 3.7
Parent bin: Carbohydrate metabolism
Child terms with annotated genes: Carbohydrate metabolism > galactose metabolism > D-galactokinase (1)

Carbohydrate metabolism > galactose metabolism > D-galactokinase (1):
- LOC104415246 (galactokinase)
